Organism: Oryza longistaminata
Source: PlantRegMap (part 3 of 4)
Method: promoter scan with the factor's binding motif, no further support

Genes with the motif in their promoter, continued:
KN538890.1_FG036, AMDW01067886.1_FG001, KN544231.1_FG001, KN539680.1_FG002, KN539274.1_FG016, KN538994.1_FG012, KN543220.1_FG001, KN538787.1_FG001, KN538966.1_FG003, KN542823.1_FG002, AMDW01036963.1_FG001, KN538830.1_FG040, KN538682.1_FG183, KN540400.1_FG003, KN538917.1_FG001, KN540451.1_FG001, KN539151.1_FG018, KN538732.1_FG032, KN538809.1_FG038, KN539808.1_FG010, KN539177.1_FG011, KN538791.1_FG011, KN538723.1_FG049, KN539739.1_FG008, KN540287.1_FG002,
AMDW01022967.1_FG001, KN538750.1_FG010, KN540206.1_FG006, AMDW01044962.1_FG001, KN539591.1_FG009, KN540365.1_FG001, KN539557.1_FG006, KN539890.1_FG001, KN538684.1_FG137, KN541891.1_FG003, KN539559.1_FG010, KN541011.1_FG001, KN538769.1_FG025, KN540159.1_FG006, AMDW01038647.1_FG001, KN539244.1_FG007, KN543281.1_FG001, KN538807.1_FG006, KN539365.1_FG010, KN540875.1_FG006, KN539759.1_FG006, KN538744.1_FG037, KN540300.1_FG002, KN543976.1_FG001, KN543297.1_FG001,
KN538790.1_FG001, KN539170.1_FG006, KN539893.1_FG007, KN538757.1_FG009, KN539786.1_FG005, KN540516.1_FG001, KN543185.1_FG001, AMDW01126356.1_FG001, KN540790.1_FG008, KN538947.1_FG013, KN541272.1_FG004, AMDW01027956.1_FG001, KN538698.1_FG011, KN539354.1_FG005, KN539759.1_FG008, AMDW01040629.1_FG001, KN539391.1_FG006, AMDW01014541.1_FG001, KN540774.1_FG004, KN540414.1_FG004, KN539201.1_FG007, KN539228.1_FG001, KN538908.1_FG005, KN541282.1_FG001, KN541428.1_FG001,
KN539559.1_FG009, KN541607.1_FG001, KN539830.1_FG007, KN542405.1_FG002, KN539235.1_FG002, KN538683.1_FG030, KN539966.1_FG003, KN539495.1_FG012, KN539536.1_FG014, KN544126.1_FG001, KN541420.1_FG003, KN538778.1_FG010, KN539372.1_FG006, KN540455.1_FG007, KN542956.1_FG001, KN540224.1_FG001, KN539451.1_FG008, KN541411.1_FG004, KN538715.1_FG130, KN541194.1_FG002, KN539565.1_FG007, KN539553.1_FG005, AMDW01007918.1_FG001, KN540685.1_FG001, KN542613.1_FG002,
KN539281.1_FG010, KN538860.1_FG005, KN539659.1_FG001, KN538974.1_FG006, KN541477.1_FG002, KN538700.1_FG004, KN539374.1_FG002, KN543397.1_FG001, KN540473.1_FG002, KN538691.1_FG101, KN540460.1_FG001, KN538826.1_FG015, KN538872.1_FG037, AMDW01018534.1_FG001, KN538833.1_FG064, KN538865.1_FG028, KN538864.1_FG049, KN538954.1_FG005, KN543208.1_FG001, KN539096.1_FG002, KN538827.1_FG023, AMDW01039613.1_FG001, KN539753.1_FG007, KN539960.1_FG003, KN542439.1_FG001,
KN542200.1_FG001, KN539612.1_FG006, KN541000.1_FG002, KN547189.1_FG001, KN540563.1_FG007, KN539850.1_FG008, KN538904.1_FG006, KN538695.1_FG065, KN542943.1_FG002, KN538866.1_FG029, KN539806.1_FG004, KN541616.1_FG001, KN539186.1_FG002, KN538940.1_FG004, KN539998.1_FG002, KN538728.1_FG031, KN538909.1_FG016, KN542145.1_FG001, AMDW01035492.1_FG001, KN541716.1_FG002, AMDW01035700.1_FG001, KN538760.1_FG008, KN539742.1_FG007, KN539727.1_FG007, KN539179.1_FG004,
AMDW01039159.1_FG001, KN538701.1_FG105, AMDW01027923.1_FG001, KN538682.1_FG173, KN539432.1_FG009, AMDW01005178.1_FG001, KN540619.1_FG004, KN540473.1_FG007, KN539086.1_FG013, KN539235.1_FG009, KN538683.1_FG109, KN539103.1_FG013, KN539003.1_FG014, KN538736.1_FG017, KN538857.1_FG024, KN540799.1_FG001, KN539521.1_FG001, KN541133.1_FG004, KN538697.1_FG043, KN539181.1_FG013, KN539600.1_FG008, KN539448.1_FG002, KN540450.1_FG004, KN538844.1_FG007, KN539288.1_FG011,
KN539187.1_FG002, KN541438.1_FG003, KN538702.1_FG123, KN539064.1_FG004, KN541801.1_FG002, KN540666.1_FG005, KN541367.1_FG001, KN539195.1_FG018, KN538793.1_FG011, KN539318.1_FG013, KN541743.1_FG002, KN542716.1_FG001, KN539001.1_FG019, KN539487.1_FG003, KN542719.1_FG001, KN540830.1_FG005, KN539295.1_FG003, KN539100.1_FG007, KN538778.1_FG059, KN539380.1_FG008, KN542557.1_FG001, KN539283.1_FG011, KN539672.1_FG010, KN538689.1_FG013, KN538806.1_FG053,
KN539076.1_FG002, KN538691.1_FG013, KN538805.1_FG006, KN539251.1_FG012, KN544035.1_FG001, KN540368.1_FG004, KN539091.1_FG023, KN539451.1_FG011, KN540551.1_FG001, KN539318.1_FG012, KN540539.1_FG001, KN539354.1_FG001, KN539707.1_FG006, KN538701.1_FG057, KN540682.1_FG005, KN541282.1_FG003, KN538835.1_FG008, KN538886.1_FG004, KN539784.1_FG003, AMDW01023713.1_FG001, KN541923.1_FG003, KN539810.1_FG002, AMDW01037276.1_FG001, KN539504.1_FG002, KN538973.1_FG002,
KN538757.1_FG011, KN538963.1_FG018, KN539473.1_FG001, KN539731.1_FG003, KN539220.1_FG004, KN538787.1_FG045, AMDW01064878.1_FG001, KN543285.1_FG001, KN539073.1_FG002, KN539458.1_FG009, KN546827.1_FG001, KN543800.1_FG001, KN539251.1_FG003, KN538692.1_FG059, KN539354.1_FG003, KN539808.1_FG004, KN540143.1_FG004, KN543039.1_FG001, KN541661.1_FG003, KN538956.1_FG010, KN540222.1_FG006, KN539122.1_FG009, KN538685.1_FG149, KN540030.1_FG006, KN538696.1_FG124,
AMDW01026198.1_FG001, KN540069.1_FG007, KN539231.1_FG008, KN540424.1_FG004, KN539273.1_FG004, KN540365.1_FG002, KN538800.1_FG004, KN538781.1_FG039, KN542350.1_FG002, KN539315.1_FG014, KN538708.1_FG033, KN539013.1_FG016, KN543756.1_FG002, AMDW01032574.1_FG001, KN538904.1_FG003, KN540763.1_FG004, KN540141.1_FG011, KN538966.1_FG015, KN538728.1_FG077, KN538707.1_FG009, KN538696.1_FG040, KN540393.1_FG002, AMDW01036233.1_FG001, KN539403.1_FG003, KN540597.1_FG007,
KN540994.1_FG003, KN538759.1_FG036, KN541950.1_FG004, KN538870.1_FG006, KN539091.1_FG009, KN540010.1_FG006, KN541251.1_FG001, KN542504.1_FG004, KN538718.1_FG024, AMDW01040723.1_FG001, AMDW01019176.1_FG001, KN538702.1_FG017, KN539429.1_FG010, KN538852.1_FG001, KN540709.1_FG001, KN538869.1_FG001, KN539885.1_FG001, KN539421.1_FG008, AMDW01040934.1_FG001, KN547728.1_FG001, KN541552.1_FG002, KN540060.1_FG005, KN541901.1_FG003, KN539616.1_FG001, KN539534.1_FG001,
KN538757.1_FG054, KN538698.1_FG069, KN539864.1_FG006, AMDW01038929.1_FG001, KN538942.1_FG018, KN539131.1_FG010, AMDW01026254.1_FG001, KN538839.1_FG017, KN539310.1_FG012, KN538873.1_FG052, KN538911.1_FG004, KN538919.1_FG024, KN541325.1_FG002, KN542586.1_FG002, KN541799.1_FG005, KN538762.1_FG050, KN538744.1_FG014, AMDW01067814.1_FG001, KN539788.1_FG002, KN538682.1_FG258, AMDW01034680.1_FG001, KN539111.1_FG001, KN538821.1_FG033, KN540909.1_FG006, KN543897.1_FG001,
KN541230.1_FG001, KN543125.1_FG001, KN538994.1_FG008, AMDW01067785.1_FG001, KN541237.1_FG001, KN538708.1_FG008, KN539323.1_FG011, AMDW01128875.1_FG001, KN538745.1_FG017, KN538976.1_FG007, KN540382.1_FG002, KN539193.1_FG005, KN539967.1_FG004, KN538681.1_FG137, KN539745.1_FG001, KN538823.1_FG005, KN539863.1_FG010, KN538696.1_FG009, KN539383.1_FG001, KN539576.1_FG004, KN538950.1_FG014, KN546186.1_FG001, KN540307.1_FG005, KN539416.1_FG003, KN538779.1_FG021,
KN538699.1_FG039, KN542919.1_FG001, KN539436.1_FG014, KN539262.1_FG004, KN539365.1_FG004, KN539139.1_FG003, KN540152.1_FG004, KN540690.1_FG002, KN538895.1_FG004, KN541908.1_FG001, KN538751.1_FG050, KN540728.1_FG002, AMDW01040873.1_FG001, KN541243.1_FG001, KN540090.1_FG001, KN539957.1_FG001, KN539353.1_FG006, KN540458.1_FG002, KN543804.1_FG001, KN539465.1_FG017, KN539012.1_FG008, KN538938.1_FG001, KN538955.1_FG019, KN540303.1_FG004, KN539439.1_FG010,
AMDW01026443.1_FG001, KN546027.1_FG001, AMDW01051603.1_FG001, KN538937.1_FG004, KN539683.1_FG004, KN540358.1_FG004, KN539068.1_FG013, KN540304.1_FG001, KN538933.1_FG002, KN539944.1_FG002, KN542015.1_FG003, KN538981.1_FG005, KN541761.1_FG001, KN542008.1_FG001, KN542445.1_FG001, KN539879.1_FG004, KN539358.1_FG005, AMDW01022507.1_FG001, KN539406.1_FG007, KN538970.1_FG001, KN538999.1_FG012, AMDW01130240.1_FG001, KN540031.1_FG006, KN539129.1_FG007, KN538756.1_FG002,
KN538784.1_FG011, KN539696.1_FG002, KN539694.1_FG003, KN539490.1_FG006, KN539016.1_FG003, KN538886.1_FG013, KN544284.1_FG001, KN540211.1_FG001, KN539159.1_FG009, KN538966.1_FG012, KN539553.1_FG009, KN538747.1_FG030, KN540861.1_FG006, KN539171.1_FG002, KN538914.1_FG020, KN538725.1_FG102, KN538782.1_FG001, KN539104.1_FG019, KN545470.1_FG001, KN539226.1_FG008, KN538910.1_FG011, KN539427.1_FG008, KN539222.1_FG008, KN540351.1_FG002, AMDW01036984.1_FG001,
KN538841.1_FG020, KN539348.1_FG008, KN539471.1_FG005, KN540287.1_FG004, KN539133.1_FG004, KN539193.1_FG013, KN538758.1_FG010, KN539432.1_FG006, KN539536.1_FG011, KN539953.1_FG001, KN538881.1_FG030, KN538699.1_FG077, KN539147.1_FG002, KN541494.1_FG001, KN538684.1_FG067, KN538682.1_FG134, KN540165.1_FG004, KN538850.1_FG009, KN540890.1_FG002, KN539327.1_FG005, AMDW01036254.1_FG001, KN538731.1_FG006, KN543752.1_FG001, KN539080.1_FG016, KN539005.1_FG011,
KN543736.1_FG001, KN538818.1_FG018, KN540821.1_FG002, KN545523.1_FG001, KN541354.1_FG002, KN541282.1_FG002, KN538700.1_FG007, KN539172.1_FG008, AMDW01040811.1_FG001, KN539329.1_FG002, KN545259.1_FG001, KN541460.1_FG003, KN539872.1_FG004, KN540977.1_FG002, AMDW01005586.1_FG001, KN538733.1_FG022, KN540290.1_FG003, KN539023.1_FG003, KN538849.1_FG008, KN540334.1_FG001, KN538924.1_FG020, KN540126.1_FG001, KN539958.1_FG007, KN538701.1_FG061, KN539793.1_FG002,
KN539205.1_FG015, KN539007.1_FG008, KN540360.1_FG002, KN542926.1_FG003, KN538696.1_FG117, KN538907.1_FG007, KN539658.1_FG005, KN539231.1_FG009, KN543493.1_FG001, AMDW01033635.1_FG001, KN540183.1_FG005, KN540822.1_FG001, KN538688.1_FG063, KN538704.1_FG013, AMDW01028792.1_FG001, KN538923.1_FG003, KN539597.1_FG003, KN540067.1_FG007, KN539390.1_FG013, KN539219.1_FG004, KN541847.1_FG003, AMDW01138272.1_FG001, KN538852.1_FG043, KN538901.1_FG027, KN539031.1_FG020,
KN538702.1_FG076, KN539153.1_FG009, KN541234.1_FG002, KN539015.1_FG012, KN538830.1_FG037, AMDW01033391.1_FG001, KN539523.1_FG007, KN542129.1_FG003, AMDW01032124.1_FG001, KN541125.1_FG003, KN543144.1_FG002, KN538838.1_FG013, KN539355.1_FG008, AMDW01022394.1_FG001, KN539541.1_FG001, KN542073.1_FG004, KN538914.1_FG009, KN543315.1_FG001, KN539151.1_FG007, KN538870.1_FG022, KN539623.1_FG002, KN538942.1_FG008, KN539633.1_FG001, KN538960.1_FG004, KN541475.1_FG002,
KN541569.1_FG002, KN543526.1_FG002, KN538821.1_FG038, KN539698.1_FG007, KN540635.1_FG001, AMDW01115763.1_FG001, AMDW01033687.1_FG001, KN540057.1_FG002, KN539482.1_FG002, KN539175.1_FG008, KN539214.1_FG006, KN540354.1_FG002, AMDW01013002.1_FG001, KN539441.1_FG001, KN539028.1_FG010, KN539234.1_FG003, KN539854.1_FG009, KN539195.1_FG019, KN538736.1_FG008, KN539030.1_FG015, KN540905.1_FG004, KN538777.1_FG012, KN539629.1_FG006, KN538716.1_FG006, KN539072.1_FG005,
KN539969.1_FG002, KN540929.1_FG004, KN539880.1_FG002, KN538688.1_FG012, KN539317.1_FG003, KN538828.1_FG035, KN538786.1_FG016, KN538813.1_FG013, KN541818.1_FG001, KN538745.1_FG001, KN539104.1_FG003, AMDW01022050.1_FG001, KN539533.1_FG006, KN538803.1_FG006, KN540190.1_FG001, KN538904.1_FG015, AMDW01035415.1_FG001, KN540222.1_FG005, KN538724.1_FG056, KN538778.1_FG056, KN540864.1_FG009, AMDW01028487.1_FG001, KN538753.1_FG015, KN539216.1_FG001, KN540051.1_FG004,
KN540152.1_FG003, KN543151.1_FG002, KN538962.1_FG001, KN544732.1_FG001, KN539558.1_FG005, KN540397.1_FG004, KN542922.1_FG002, KN538855.1_FG003, KN540763.1_FG002, KN539508.1_FG010, KN538941.1_FG001, KN538875.1_FG008, KN540656.1_FG003, KN539835.1_FG003, KN539183.1_FG005, KN539061.1_FG004, KN539655.1_FG005, KN538879.1_FG009, AMDW01020764.1_FG001, KN538838.1_FG016, KN539025.1_FG019, KN538959.1_FG001, KN539006.1_FG008, KN539690.1_FG007, KN540273.1_FG002,
KN539183.1_FG004, KN539740.1_FG001, AMDW01037058.1_FG001, KN539796.1_FG009, KN539304.1_FG009, KN540169.1_FG001, KN539681.1_FG002, KN538774.1_FG010, KN541857.1_FG001, KN539411.1_FG003, AMDW01014936.1_FG001, KN539859.1_FG007, KN541272.1_FG001, KN539902.1_FG009, KN542750.1_FG001, KN539397.1_FG007, KN538756.1_FG050, KN539675.1_FG001, KN538982.1_FG009, KN538867.1_FG004, KN539264.1_FG007, KN540007.1_FG003, KN538702.1_FG015, KN543695.1_FG002, KN539841.1_FG004,
KN541172.1_FG002, KN539224.1_FG005, KN541211.1_FG002, KN539910.1_FG003, KN539914.1_FG007, KN540365.1_FG007, KN539140.1_FG003, KN539349.1_FG004, KN539782.1_FG004, KN539417.1_FG008, KN539559.1_FG011, KN538683.1_FG163, KN541599.1_FG004, KN538768.1_FG045, KN540985.1_FG003, KN540169.1_FG003, KN538715.1_FG066, KN538889.1_FG015, KN539547.1_FG006, KN540572.1_FG002, KN539374.1_FG009, KN540563.1_FG001, KN540592.1_FG003, KN539410.1_FG010, AMDW01036740.1_FG001,
KN542635.1_FG001, KN538888.1_FG001, KN538682.1_FG012, KN540644.1_FG003, KN538735.1_FG002, KN540268.1_FG001, KN539308.1_FG012, KN540988.1_FG003, KN544394.1_FG001, KN538808.1_FG036, KN538812.1_FG053, KN539243.1_FG003, KN539245.1_FG015, KN539743.1_FG010, KN538758.1_FG001, KN540322.1_FG009, KN539575.1_FG012, KN539648.1_FG006, KN541426.1_FG003, KN539533.1_FG007, KN538821.1_FG044, KN538772.1_FG012, KN538731.1_FG010, AMDW01134467.1_FG001, KN539062.1_FG007,
KN540351.1_FG005, KN538684.1_FG102, KN540780.1_FG001, KN540051.1_FG003, AMDW01073145.1_FG002, KN538734.1_FG028, KN540291.1_FG002, KN539040.1_FG004, AMDW01019795.1_FG001, KN540424.1_FG001, KN539618.1_FG008, AMDW01006785.1_FG001, KN539220.1_FG012, KN543410.1_FG001, KN538755.1_FG039, KN538682.1_FG025, KN538683.1_FG034, KN538687.1_FG062, AMDW01020225.1_FG001, KN538754.1_FG010, KN541722.1_FG002, KN540284.1_FG003, KN543395.1_FG001, KN538689.1_FG089, AMDW01028670.1_FG001,
KN539588.1_FG007, KN539448.1_FG001, KN544028.1_FG001, KN540558.1_FG003, KN538876.1_FG040, KN540159.1_FG009, KN539275.1_FG002, KN538886.1_FG019, KN538756.1_FG004, KN538938.1_FG015, AMDW01128764.1_FG001, KN540211.1_FG006, KN538690.1_FG038, KN540340.1_FG003, KN539908.1_FG005, KN539810.1_FG007, KN539169.1_FG014, KN545906.1_FG001, KN539315.1_FG001, KN539057.1_FG003, KN538697.1_FG053, KN540437.1_FG005, KN540667.1_FG002, KN539985.1_FG001, KN539235.1_FG005,
AMDW01056720.1_FG001, KN539351.1_FG001, KN539032.1_FG004, KN538927.1_FG006, KN538744.1_FG013, KN540983.1_FG002, KN540194.1_FG004, KN538761.1_FG038, KN540036.1_FG003, AMDW01026545.1_FG001, KN541937.1_FG001, KN540050.1_FG001, KN538830.1_FG013, KN538776.1_FG041, KN538952.1_FG004, KN540613.1_FG003, KN540374.1_FG003, KN538713.1_FG050, KN538759.1_FG002, KN539292.1_FG006, KN538915.1_FG003, KN538709.1_FG056, KN543323.1_FG001, AMDW01034021.1_FG001, AMDW01040306.1_FG001,
KN538699.1_FG040, KN541948.1_FG004, KN539300.1_FG009, KN538783.1_FG043, KN538681.1_FG065, KN539155.1_FG013, KN539757.1_FG005, KN538834.1_FG044, KN539057.1_FG006, KN540855.1_FG006, KN538738.1_FG002, KN541628.1_FG002, AMDW01039126.1_FG001, KN539179.1_FG014, KN540287.1_FG003, KN538687.1_FG021, KN539079.1_FG001, KN538725.1_FG019, KN538893.1_FG040, KN538984.1_FG009, KN538801.1_FG006, KN539606.1_FG005, KN542055.1_FG002, KN540861.1_FG001, KN541800.1_FG002,
KN539183.1_FG010, KN539507.1_FG007, KN540939.1_FG002, KN540870.1_FG003, KN546490.1_FG001, KN541891.1_FG001, KN542108.1_FG001, KN538682.1_FG144, KN540763.1_FG003, KN540100.1_FG004, KN538919.1_FG015, KN540356.1_FG003, KN539674.1_FG007, KN540802.1_FG002, KN542938.1_FG001, KN541469.1_FG002, AMDW01127704.1_FG001, KN540078.1_FG007, KN538902.1_FG024, KN540291.1_FG007, KN539218.1_FG009, KN538731.1_FG059, KN538721.1_FG007, KN538711.1_FG097, KN538696.1_FG019,
KN539292.1_FG005, KN539894.1_FG002, KN539105.1_FG002, KN538817.1_FG001, KN539706.1_FG006, KN538867.1_FG028, KN538702.1_FG113, KN540411.1_FG002, AMDW01028025.1_FG001, KN538808.1_FG034, KN540086.1_FG006, AMDW01039723.1_FG001, KN540590.1_FG004, KN539177.1_FG007, KN538717.1_FG080, KN539077.1_FG007, KN538867.1_FG026, KN538842.1_FG018, KN538745.1_FG028, KN539850.1_FG006, AMDW01026541.1_FG001, AMDW01035062.1_FG001, KN544010.1_FG002, KN538736.1_FG060, KN538792.1_FG001,
KN539068.1_FG003, KN538895.1_FG005, KN540520.1_FG003, KN539895.1_FG007, KN538684.1_FG062, KN538770.1_FG030, KN540840.1_FG001, KN539418.1_FG005, KN539704.1_FG003, KN538822.1_FG003, KN538950.1_FG002, KN543327.1_FG001, KN539687.1_FG005, KN539656.1_FG006, KN539498.1_FG001, KN539667.1_FG005, KN539662.1_FG005, KN540284.1_FG002, AMDW01029256.1_FG001, KN539249.1_FG007, KN539178.1_FG012, KN539432.1_FG010, KN539885.1_FG010, KN539063.1_FG013, KN538713.1_FG106,
AMDW01004188.1_FG001, KN548663.1_FG001, KN539640.1_FG005, KN538690.1_FG009, KN538753.1_FG051, KN545686.1_FG001, KN538740.1_FG004, KN539244.1_FG002, KN539537.1_FG005, KN540522.1_FG005, KN538735.1_FG021, KN539291.1_FG020, KN539148.1_FG010, KN538726.1_FG043, AMDW01040061.1_FG001, KN541612.1_FG002, KN541852.1_FG002, KN538841.1_FG008, KN539108.1_FG009, KN538684.1_FG138, KN538683.1_FG115, KN538705.1_FG003, KN543645.1_FG001, KN538913.1_FG010, KN540328.1_FG004,
KN539426.1_FG003, KN538696.1_FG115, KN540282.1_FG005, KN540804.1_FG004, KN540889.1_FG001, KN540257.1_FG004, KN538693.1_FG054, KN541491.1_FG003, KN538963.1_FG016, KN538768.1_FG020, KN538684.1_FG016, AMDW01037104.1_FG001, KN539232.1_FG008, KN540668.1_FG004, KN540522.1_FG002, KN542662.1_FG002, KN538685.1_FG001, KN538946.1_FG009, KN539340.1_FG008, KN538773.1_FG031, KN541757.1_FG001, KN540265.1_FG001, KN542543.1_FG002, KN539086.1_FG022, KN540357.1_FG001,
KN540209.1_FG004, KN542232.1_FG002, KN539228.1_FG010, KN539747.1_FG011, KN543079.1_FG001, KN539335.1_FG006, KN539406.1_FG009, KN540857.1_FG001, KN539520.1_FG006, KN538685.1_FG003, KN539657.1_FG002, KN539218.1_FG007, AMDW01030242.1_FG001, KN539790.1_FG005, KN539584.1_FG007, KN541066.1_FG003, KN538827.1_FG008, KN539304.1_FG010, KN543622.1_FG001, KN539209.1_FG001, KN538953.1_FG013, KN538752.1_FG004, KN539001.1_FG015, KN540114.1_FG008, KN539291.1_FG005,
KN539970.1_FG002, AMDW01010640.1_FG001, KN539777.1_FG009, KN541169.1_FG006, KN541360.1_FG003, KN543952.1_FG001, KN540983.1_FG001, KN540394.1_FG004, KN538771.1_FG009, KN538700.1_FG099, AMDW01037241.1_FG001, KN539167.1_FG012, KN539161.1_FG007, KN540427.1_FG003, KN539498.1_FG013, KN538682.1_FG277, KN542026.1_FG001, KN539335.1_FG004, KN539829.1_FG014, AMDW01085905.1_FG001, KN540198.1_FG002, KN539035.1_FG011, KN538713.1_FG009, AMDW01025667.1_FG001, AMDW01030397.1_FG001,
KN538871.1_FG006, KN539421.1_FG013, KN539231.1_FG002, KN539727.1_FG002, KN540029.1_FG005, KN538751.1_FG062, AMDW01007090.1_FG001, KN539957.1_FG004, KN538695.1_FG011, KN538684.1_FG199, KN539514.1_FG004, KN539344.1_FG013, KN541360.1_FG004, KN539179.1_FG005, KN540680.1_FG002, KN544352.1_FG001, KN541572.1_FG002, KN540661.1_FG003, KN539157.1_FG016, KN539348.1_FG007, KN539626.1_FG001, KN539357.1_FG008, KN540290.1_FG004, KN538840.1_FG009, KN539935.1_FG009,
KN538850.1_FG027, KN539836.1_FG007, KN541760.1_FG004, AMDW01023310.1_FG001, KN538986.1_FG019, KN542175.1_FG001, KN542333.1_FG002, KN539280.1_FG004, KN539329.1_FG017, AMDW01036846.1_FG001, KN539859.1_FG004, AMDW01024310.1_FG001, KN540550.1_FG003, KN538837.1_FG007, KN539427.1_FG002, KN542211.1_FG002, KN542410.1_FG001, KN539356.1_FG005, KN540144.1_FG007, KN538777.1_FG050, KN539573.1_FG003, KN539188.1_FG003, KN541655.1_FG002, KN541687.1_FG002, KN538694.1_FG031,
KN538694.1_FG040, KN539545.1_FG007, KN540123.1_FG006, KN539677.1_FG001, KN539393.1_FG010, KN540915.1_FG006, KN541503.1_FG004, KN542111.1_FG002, KN543238.1_FG001, KN539076.1_FG008, KN539836.1_FG002, KN539580.1_FG003, AMDW01010646.1_FG001, KN539011.1_FG017, KN540377.1_FG003, KN538746.1_FG009, KN538953.1_FG002, KN538816.1_FG005, KN539731.1_FG002, KN541530.1_FG001, AMDW01035417.1_FG001, KN540619.1_FG006, KN539583.1_FG002, KN538891.1_FG036, KN538978.1_FG004,
KN539386.1_FG010, AMDW01023449.1_FG001, KN539117.1_FG009, KN538869.1_FG007, KN539618.1_FG006, KN539968.1_FG008, KN539360.1_FG002, KN538920.1_FG028, KN540100.1_FG010, KN539440.1_FG005, KN538957.1_FG005, KN538741.1_FG008, KN538718.1_FG097, KN538900.1_FG001, AMDW01032115.1_FG001, KN538728.1_FG006, KN540439.1_FG001, KN539490.1_FG002, KN539257.1_FG005, AMDW01029460.1_FG001, KN539172.1_FG006, KN541532.1_FG002, KN540608.1_FG004, KN539314.1_FG002, KN541519.1_FG001,
KN540942.1_FG004, KN538873.1_FG050, KN538683.1_FG075, KN541062.1_FG002, KN539522.1_FG002, KN542768.1_FG001, KN540604.1_FG001, KN539586.1_FG005, KN538886.1_FG020, KN538900.1_FG015, KN538687.1_FG067, KN539484.1_FG005, KN538893.1_FG001, KN538913.1_FG007, KN540981.1_FG004, KN538683.1_FG008, KN539267.1_FG008, KN540173.1_FG001, KN539478.1_FG009, KN539168.1_FG009, KN541422.1_FG002, KN538760.1_FG033, KN540669.1_FG003, KN539236.1_FG003, KN538840.1_FG027,
KN539103.1_FG012, KN538895.1_FG027, KN540398.1_FG004, KN542973.1_FG001, KN541210.1_FG005, KN538687.1_FG014, KN540043.1_FG002, KN538968.1_FG001, KN540471.1_FG003, KN539938.1_FG006, KN539410.1_FG001, KN542659.1_FG002, KN538928.1_FG002, KN538751.1_FG005, KN539496.1_FG001, KN539986.1_FG001, KN539752.1_FG004, KN538796.1_FG024, KN539304.1_FG006, KN538758.1_FG007, KN543736.1_FG002, KN539528.1_FG008, KN539980.1_FG003, KN538874.1_FG008, KN539860.1_FG003,
KN540113.1_FG007, KN538931.1_FG003, KN538898.1_FG001, KN539315.1_FG004, KN538912.1_FG016, KN539366.1_FG003, KN538831.1_FG060, KN539622.1_FG003, KN542347.1_FG001, AMDW01039549.1_FG001, KN538832.1_FG002, KN539527.1_FG002, KN538819.1_FG010, KN541027.1_FG001, KN538699.1_FG084, KN539205.1_FG012, KN541226.1_FG005, KN538979.1_FG011, KN538841.1_FG006, KN539082.1_FG013, KN538685.1_FG074, KN539196.1_FG004, KN540694.1_FG003, KN539891.1_FG005, KN539223.1_FG004,
KN538696.1_FG056, AMDW01030955.1_FG001, KN540844.1_FG001, KN540374.1_FG002, KN542335.1_FG001, KN540484.1_FG004, KN538863.1_FG035, KN542273.1_FG002, KN538831.1_FG017, KN539938.1_FG008, KN541680.1_FG002, KN538935.1_FG009, KN541837.1_FG001, KN539448.1_FG008, KN539362.1_FG006, KN539730.1_FG001, KN539194.1_FG011, KN539143.1_FG015, KN540271.1_FG002, KN538684.1_FG212, KN539849.1_FG007, KN538728.1_FG073, KN540151.1_FG001, KN540732.1_FG006, KN542066.1_FG004,
KN538725.1_FG052, KN538681.1_FG006, KN539806.1_FG006, AMDW01037672.1_FG001, KN541048.1_FG002, KN541312.1_FG001, AMDW01029170.1_FG001, AMDW01028796.1_FG001, KN538921.1_FG007, KN539818.1_FG005, KN538692.1_FG009, KN543372.1_FG001, KN538842.1_FG024, KN541065.1_FG001, KN541005.1_FG002, KN538907.1_FG005, KN539458.1_FG008, KN539194.1_FG004, KN539558.1_FG001, KN538703.1_FG016, KN539170.1_FG001, KN540867.1_FG002, KN538760.1_FG043, KN539344.1_FG010, KN538686.1_FG099,
KN540076.1_FG003, KN538967.1_FG020, KN539130.1_FG004, KN541804.1_FG005, KN543659.1_FG001, KN540576.1_FG006, KN538740.1_FG002, KN540773.1_FG004, KN544803.1_FG001, KN539474.1_FG001, KN538684.1_FG052, AMDW01015620.1_FG001, KN539378.1_FG002, KN539868.1_FG008, KN539407.1_FG010, KN539393.1_FG001, KN540033.1_FG008, KN539353.1_FG001, KN538809.1_FG014, KN539312.1_FG013, KN540115.1_FG002, AMDW01031284.1_FG001, KN538682.1_FG177, KN541898.1_FG001, KN538805.1_FG013,
KN539114.1_FG003, KN538964.1_FG010, KN539331.1_FG002, KN538791.1_FG040, KN539641.1_FG011, KN539085.1_FG001, KN540111.1_FG003, KN539161.1_FG010, KN540163.1_FG001, KN539521.1_FG003, KN538751.1_FG009, KN540896.1_FG003, KN538778.1_FG055, KN538955.1_FG004, KN538791.1_FG019, KN539077.1_FG009, KN539772.1_FG008, KN539159.1_FG008, AMDW01020308.1_FG001, AMDW01024142.1_FG001, KN538810.1_FG011, KN538710.1_FG017, KN538800.1_FG036, KN538750.1_FG049, KN538724.1_FG042,
KN541172.1_FG001, KN539381.1_FG004, KN540321.1_FG002, KN538700.1_FG041, KN538918.1_FG011, KN538701.1_FG060, KN539303.1_FG001, KN542745.1_FG001, KN540123.1_FG001, AMDW01065961.1_FG001, KN539434.1_FG002, KN539963.1_FG001, KN538991.1_FG012, KN539362.1_FG005, KN538715.1_FG011, KN538832.1_FG007, KN541971.1_FG002, KN542621.1_FG002, AMDW01017021.1_FG001, KN539257.1_FG008, KN539184.1_FG004, KN543413.1_FG003, KN538802.1_FG004, KN538766.1_FG040, KN539215.1_FG002,
KN543360.1_FG001, KN538696.1_FG122, KN543167.1_FG002, KN540850.1_FG004, KN539958.1_FG004, KN543108.1_FG001, KN540980.1_FG006, KN541515.1_FG002, AMDW01039294.1_FG001, KN540131.1_FG004, KN539217.1_FG014, KN539251.1_FG009, KN538946.1_FG015, KN538777.1_FG019, KN540060.1_FG011, KN547287.1_FG001, KN539242.1_FG012, KN538790.1_FG011, KN538841.1_FG053, KN539622.1_FG008, KN541424.1_FG002, KN543638.1_FG001, KN539033.1_FG001, KN538739.1_FG049, AMDW01010618.1_FG001,
KN538723.1_FG094, KN539088.1_FG009, KN539114.1_FG015, KN539905.1_FG001, KN544998.1_FG001, KN538869.1_FG027, KN539133.1_FG010, KN539714.1_FG002, AMDW01078306.1_FG001, KN539125.1_FG014, KN538711.1_FG105, KN538808.1_FG016, KN538777.1_FG020, KN539619.1_FG007, KN539539.1_FG002, KN538720.1_FG010, KN538771.1_FG011, KN538760.1_FG047, KN539096.1_FG006, KN538954.1_FG006, KN540526.1_FG006, KN543750.1_FG001, KN538688.1_FG102, KN540682.1_FG001, KN538902.1_FG004,
KN538714.1_FG046, AMDW01035932.1_FG001, KN539092.1_FG006, KN542476.1_FG002, KN543706.1_FG001, KN538684.1_FG096, KN539877.1_FG002, KN539862.1_FG001, KN539113.1_FG009, KN540060.1_FG001, KN538949.1_FG014, KN538971.1_FG001, KN539695.1_FG002, AMDW01023507.1_FG001, KN538683.1_FG136, KN541059.1_FG001, KN539676.1_FG003, KN539098.1_FG014, KN539761.1_FG003, KN538767.1_FG002, KN538721.1_FG014, KN540516.1_FG009, AMDW01070684.1_FG001, KN540178.1_FG007, AMDW01020448.1_FG001,
AMDW01047072.1_FG001, AMDW01040692.1_FG001, KN540526.1_FG003, KN539115.1_FG003, KN538949.1_FG005, AMDW01011769.1_FG001, AMDW01018689.1_FG001, KN541169.1_FG003, AMDW01025508.1_FG001, AMDW01027482.1_FG001, KN540981.1_FG001, KN538715.1_FG023, KN538783.1_FG033, KN539477.1_FG011, AMDW01011161.1_FG001, KN545330.1_FG001, KN538791.1_FG012, KN539139.1_FG004, KN538691.1_FG142, KN539104.1_FG012, KN538702.1_FG079, KN541195.1_FG005, KN538785.1_FG005, KN542202.1_FG002, KN539521.1_FG017,
KN539432.1_FG003, KN541710.1_FG001, KN538843.1_FG030, AMDW01006907.1_FG001, KN539477.1_FG010, KN539906.1_FG007, KN539906.1_FG002, KN539069.1_FG009, KN538810.1_FG028, KN538689.1_FG046, KN538684.1_FG095, KN541382.1_FG001, KN541143.1_FG001, KN538731.1_FG062, KN539495.1_FG003, KN539290.1_FG001, KN540318.1_FG003, KN539836.1_FG001, KN540960.1_FG002, KN538705.1_FG013, KN542397.1_FG001, KN538894.1_FG023, KN538788.1_FG021, KN539183.1_FG003, AMDW01037032.1_FG001,
KN541303.1_FG003, KN544747.1_FG001, KN539082.1_FG012, KN539348.1_FG005, KN540504.1_FG005, KN543928.1_FG001, KN539232.1_FG004, KN538950.1_FG008, KN538722.1_FG008, KN539551.1_FG006, KN539945.1_FG004, KN539078.1_FG004, KN541763.1_FG001, KN543615.1_FG001, KN539302.1_FG013, KN538789.1_FG036, KN539038.1_FG002, KN540186.1_FG005, KN540183.1_FG002, KN539976.1_FG007, KN539188.1_FG007, KN539620.1_FG008, KN539948.1_FG001, KN538950.1_FG010, KN538760.1_FG003,
KN539582.1_FG008, KN540842.1_FG003, KN539829.1_FG001, KN538707.1_FG050, KN538819.1_FG033, KN538714.1_FG004, KN541054.1_FG001, KN540452.1_FG001, AMDW01038087.1_FG001, KN540491.1_FG003, KN541131.1_FG003, AMDW01027070.1_FG001, AMDW01039916.1_FG001, KN543542.1_FG001, KN538986.1_FG012, KN539495.1_FG002, KN539095.1_FG017, KN539101.1_FG002, KN540550.1_FG001, KN538814.1_FG044, KN538986.1_FG009, KN541229.1_FG002, KN539298.1_FG005, KN538901.1_FG006, KN538800.1_FG010,
KN540540.1_FG007, KN539483.1_FG012, KN540035.1_FG004, KN540411.1_FG005, KN539555.1_FG001, KN538928.1_FG005, KN541149.1_FG004, AMDW01038720.1_FG001, AMDW01125193.1_FG001, KN541413.1_FG002, KN539522.1_FG006, KN539778.1_FG005, KN542525.1_FG004, KN538944.1_FG011, KN539660.1_FG003, KN539848.1_FG005, KN541773.1_FG001, KN538811.1_FG002, AMDW01011766.1_FG001, KN539594.1_FG012, KN538687.1_FG137, KN539241.1_FG005, KN539641.1_FG002, KN539955.1_FG003, KN539845.1_FG003,
KN539232.1_FG007, KN539175.1_FG016, KN538881.1_FG044, KN538854.1_FG026, KN538889.1_FG047, KN539850.1_FG001, KN538966.1_FG014, KN541718.1_FG001, KN539355.1_FG007, KN544101.1_FG001, KN538725.1_FG065, KN538727.1_FG009, KN538915.1_FG005, AMDW01030042.1_FG001, KN540062.1_FG004, KN539439.1_FG007, KN538705.1_FG046, KN539055.1_FG001, KN547185.1_FG001, KN540758.1_FG002, KN539379.1_FG005, KN538687.1_FG140, KN539702.1_FG008, KN539018.1_FG003, KN538763.1_FG014,
AMDW01031762.1_FG001, AMDW01018238.1_FG001, KN539966.1_FG004, KN539938.1_FG003, KN539929.1_FG003, KN540670.1_FG002, KN538918.1_FG007, AMDW01039498.1_FG001, KN540360.1_FG003, KN539470.1_FG009, KN539578.1_FG003, AMDW01030128.1_FG001, KN541649.1_FG003, KN539318.1_FG010, AMDW01029679.1_FG001, KN538683.1_FG033, KN539049.1_FG003, KN540551.1_FG007, KN542684.1_FG001, KN538726.1_FG001, KN540664.1_FG002, KN541271.1_FG003, KN539304.1_FG001, KN539328.1_FG008, KN541200.1_FG003

Regulon: KN541120.1_FG002 targets
